L-lysine degradation via saccharopine pathway in Chryseobacterium elymi

Class: Amino-acid degradation. Proteins placed by automatic annotation (unreviewed entries).

Sub-pathway: glutaryl-CoA from L-lysine
Step 6 of 6: dihydrolipoyllysine-residue succinyltransferase (EC 2.3.1.61). Genes: DRF60_13310 (A0A3D9DE94)
  N(6)-[(R)-dihydrolipoyl]-L-lysyl-[protein] + succinyl-CoA = N(6)-[(R)-S(8)-succinyldihydrolipoyl]-L-lysyl-[protein] + CoA [RHEA:15213]
